# Lipoic acid metabolism - Grus americana (Whooping crane)
KEGG pathway game00785
Organism: Grus americana (Whooping crane) (Eukaryotes > Animals > Birds > other Neoaves)
Projected from a reference pathway through KEGG orthologs, so not all of it need apply to this organism.
Only part of this genome's gene assignments is listed here.
Class: Metabolism > Metabolism of cofactors and vitamins

Pyruvate oxidation, pyruvate => acetyl-CoA (module M00307, complete in this genome):
(1) Pyruvate + Thiamin diphosphate => 2-(alpha-Hydroxyethyl)thiamine diphosphate. Pyruvate + Thiamin diphosphate <=> 2-(alpha-Hydroxyethyl)thiamine diphosphate + CO2 (R00014, EC 1.2.4.1). Catalysed by pyruvate dehydrogenase E1 component subunit alpha: PDHA1 (129211371); pyruvate dehydrogenase E1 component subunit beta: PDHB (129211316).
(2) 2-(alpha-Hydroxyethyl)thiamine diphosphate + Enzyme N6-(lipoyl)lysine <=> [Dihydrolipoyllysine-residue acetyltransferase] S-acetyldihydrolipoyllysine + Thiamin diphosphate (R03270, EC 1.2.4.1). Catalysed by pyruvate dehydrogenase E1 component subunit alpha: PDHA1; pyruvate dehydrogenase E1 component subunit beta: PDHB.
(3) [Dihydrolipoyllysine-residue acetyltransferase] S-acetyldihydrolipoyllysine => Acetyl-CoA + Enzyme N6-(dihydrolipoyl)lysine. Acetyl-CoA + Enzyme N6-(dihydrolipoyl)lysine <=> CoA + [Dihydrolipoyllysine-residue acetyltransferase] S-acetyldihydrolipoyllysine (R02569, EC 2.3.1.12). Catalysed by pyruvate dehydrogenase E2 component (dihydrolipoyllysine-residue acetyltransferase): DLAT (129196144).
  Alternative to steps 1-3: Pyruvate => Acetyl-CoA. Pyruvate + CoA + NAD+ <=> Acetyl-CoA + CO2 + NADH + H+ (R00209, EC 1.2.1.104). Catalysed by pyruvate dehydrogenase E1 component subunit alpha: PDHA1; pyruvate dehydrogenase E1 component subunit beta: PDHB; dihydrolipoyl dehydrogenase: DLD (129212818); pyruvate dehydrogenase E2 component (dihydrolipoyllysine-residue acetyltransferase): DLAT.
(4) Enzyme N6-(dihydrolipoyl)lysine <=> Enzyme N6-(lipoyl)lysine. Enzyme N6-(dihydrolipoyl)lysine + NAD+ <=> Enzyme N6-(lipoyl)lysine + NADH + H+ (R07618, EC 1.8.1.4). Catalysed by dihydrolipoyl dehydrogenase: DLD.

Lipoic acid biosynthesis, animals and bacteria, octanoyl-ACP => dihydrolipoyl-H => dihydrolipoyl-E2 (module M00883, complete in this genome):
(1) Octanoyl-[acp] => [Glycine cleavage system H]-N6-octanoyl-L-lysine. Octanoyl-[acp] + Glycine cleavage system H <=> [Glycine cleavage system H]-N6-octanoyl-L-lysine + Acyl-carrier protein (R12428, EC 2.3.1.181). Catalysed by lipoyl(octanoyl) transferase 2: LIPT2 (129210642).
(2) [Glycine cleavage system H]-N6-octanoyl-L-lysine => Dihydrolipoylprotein. Reaction R12424.
(3) Dihydrolipoylprotein => Enzyme N6-(dihydrolipoyl)lysine. Dihydrolipoylprotein + Lipoyl-carrier protein E2 <=> Glycine cleavage system H + Enzyme N6-(dihydrolipoyl)lysine (R12432, EC 2.3.1.204). Catalysed by lipoyltransferase 1: LIPT1 (129201860).

Glycine cleavage system (module M00621, partly present):
(1) Glycine + Lipoylprotein => [Protein]-S8-aminomethyldihydrolipoyllysine + CO2. Reaction R03425.
(2) [Protein]-S8-aminomethyldihydrolipoyllysine + Tetrahydrofolate <=> Dihydrolipoylprotein + 5,10-Methylenetetrahydrofolate + Ammonia (R04125, EC 2.1.2.10). Catalysed by glycine cleavage system T protein (aminomethyltransferase): AMT (129211330).
(3) Dihydrolipoylprotein <=> Lipoylprotein. Dihydrolipoylprotein + NAD+ <=> Lipoylprotein + NADH + H+ (R03815, EC 1.8.1.4). Catalysed by dihydrolipoyl dehydrogenase: DLD.
(4) From the substrate of step 2: Glycine + Tetrahydrofolate => Ammonia + 5,10-Methylenetetrahydrofolate. Glycine + Tetrahydrofolate + NAD+ <=> 5,10-Methylenetetrahydrofolate + Ammonia + CO2 + NADH + H+ (R01221, EC 1.4.1.27). Catalysed by dihydrolipoyl dehydrogenase: DLD; glycine cleavage system T protein (aminomethyltransferase): AMT; glycine cleavage system H protein: GCSH (129212321).

Further reactions:
  Octanoyl-[acp] => [Lipoyl-carrier protein E2]-N6-octanoyl-L-lysine. Octanoyl-[acp] + Lipoyl-carrier protein E2 <=> [Lipoyl-carrier protein E2]-N6-octanoyl-L-lysine + Acyl-carrier protein (R12427, EC 2.3.1.181). Catalysed by lipoyltransferase 1: LIPT1.
  2-Oxoglutarate + Thiamin diphosphate => 3-Carboxy-1-hydroxypropyl-ThPP. 2-Oxoglutarate + Thiamin diphosphate <=> 3-Carboxy-1-hydroxypropyl-ThPP + CO2 (R00621, EC 1.2.4.2). Catalysed by 2-oxoglutarate dehydrogenase E1 component: OGDH (129196781), OGDHL (129209001).
  3-Carboxy-1-hydroxypropyl-ThPP + Enzyme N6-(lipoyl)lysine <=> [Dihydrolipoyllysine-residue succinyltransferase] S-succinyldihydrolipoyllysine + Thiamin diphosphate (R03316, EC 1.2.4.2). Catalysed by 2-oxoglutarate dehydrogenase E1 component: OGDH, OGDHL.
  Links Thiamin diphosphate + 3-Methyl-2-oxobutanoic acid and 2-Methyl-1-hydroxypropyl-ThPP. 3-Methyl-2-oxobutanoic acid + Thiamin diphosphate <=> 2-Methyl-1-hydroxypropyl-ThPP + CO2 (R07599, EC 1.2.4.4). Catalysed by 2-oxoisovalerate dehydrogenase E1 component subunit alpha: BCKDHA (129198674); 2-oxoisovalerate dehydrogenase E1 component subunit beta: BCKDHB (129204089).
  Links 2-Methyl-1-hydroxypropyl-ThPP + Enzyme N6-(lipoyl)lysine and Thiamin diphosphate + [Dihydrolipoyllysine-residue (2-methylpropanoyl)transferase] S-(2-methylpropanoyl)dihydrolipoyllysine. 2-Methyl-1-hydroxypropyl-ThPP + Enzyme N6-(lipoyl)lysine <=> [Dihydrolipoyllysine-residue (2-methylpropanoyl)transferase] S-(2-methylpropanoyl)dihydrolipoyllysine + Thiamin diphosphate (R07600, EC 1.2.4.4). Catalysed by 2-oxoisovalerate dehydrogenase E1 component subunit alpha: BCKDHA; 2-oxoisovalerate dehydrogenase E1 component subunit beta: BCKDHB.
  Links Thiamin diphosphate + 4-Methyl-2-oxopentanoate and 3-Methyl-1-hydroxybutyl-ThPP. 4-Methyl-2-oxopentanoate + Thiamin diphosphate <=> 3-Methyl-1-hydroxybutyl-ThPP + CO2 (R07601, EC 1.2.4.4). Catalysed by 2-oxoisovalerate dehydrogenase E1 component subunit alpha: BCKDHA; 2-oxoisovalerate dehydrogenase E1 component subunit beta: BCKDHB.
  Links 3-Methyl-1-hydroxybutyl-ThPP + Enzyme N6-(lipoyl)lysine and Thiamin diphosphate + [Dihydrolipoyllysine-residue (2-methylpropanoyl)transferase] S-(3-methylbutanoyl)dihydrolipoyllysine. 3-Methyl-1-hydroxybutyl-ThPP + Enzyme N6-(lipoyl)lysine <=> [Dihydrolipoyllysine-residue (2-methylpropanoyl)transferase] S-(3-methylbutanoyl)dihydrolipoyllysine + Thiamin diphosphate (R07602, EC 1.2.4.4). Catalysed by 2-oxoisovalerate dehydrogenase E1 component subunit alpha: BCKDHA; 2-oxoisovalerate dehydrogenase E1 component subunit beta: BCKDHB.
  Links Thiamin diphosphate + (S)-3-Methyl-2-oxopentanoic acid and 2-Methyl-1-hydroxybutyl-ThPP. (S)-3-Methyl-2-oxopentanoic acid + Thiamin diphosphate <=> 2-Methyl-1-hydroxybutyl-ThPP + CO2 (R07603, EC 1.2.4.4). Catalysed by 2-oxoisovalerate dehydrogenase E1 component subunit alpha: BCKDHA; 2-oxoisovalerate dehydrogenase E1 component subunit beta: BCKDHB.
  Links 2-Methyl-1-hydroxybutyl-ThPP + Enzyme N6-(lipoyl)lysine and Thiamin diphosphate + [Dihydrolipoyllysine-residue (2-methylpropanoyl)transferase] S-(2-methylbutanoyl)dihydrolipoyllysine. 2-Methyl-1-hydroxybutyl-ThPP + Enzyme N6-(lipoyl)lysine <=> [Dihydrolipoyllysine-residue (2-methylpropanoyl)transferase] S-(2-methylbutanoyl)dihydrolipoyllysine + Thiamin diphosphate (R07604, EC 1.2.4.4). Catalysed by 2-oxoisovalerate dehydrogenase E1 component subunit alpha: BCKDHA; 2-oxoisovalerate dehydrogenase E1 component subunit beta: BCKDHB.
  Thiamin diphosphate + 2-Oxoadipate => 4-Carboxy-1-hydroxybutyryl-ThPP. 2-Oxoadipate + Thiamin diphosphate <=> 4-Carboxy-1-hydroxybutyryl-ThPP + CO2 (R13166, EC 1.2.4.-). Catalysed by 2-oxoadipate dehydrogenase E1 component: DHTKD1 (129195351).
  4-Carboxy-1-hydroxybutyryl-ThPP + Enzyme N6-(lipoyl)lysine <=> [Dihydrolipoyllysine-residue succinyltransferase] S-glutaryldihydrolipoyllysine + Thiamin diphosphate (R13167, EC 1.2.4.-). Catalysed by 2-oxoadipate dehydrogenase E1 component: DHTKD1.
  [Dihydrolipoyllysine-residue succinyltransferase] S-glutaryldihydrolipoyllysine => Enzyme N6-(dihydrolipoyl)lysine + Glutaryl-CoA. Glutaryl-CoA + Enzyme N6-(dihydrolipoyl)lysine <=> CoA + [Dihydrolipoyllysine-residue succinyltransferase] S-glutaryldihydrolipoyllysine (R02571, EC 2.3.1.61). Catalysed by 2-oxoglutarate dehydrogenase E2 component (dihydrolipoamide succinyltransferase): DLST (129207437).
  [Dihydrolipoyllysine-residue succinyltransferase] S-succinyldihydrolipoyllysine => Succinyl-CoA + Enzyme N6-(dihydrolipoyl)lysine. Succinyl-CoA + Enzyme N6-(dihydrolipoyl)lysine <=> CoA + [Dihydrolipoyllysine-residue succinyltransferase] S-succinyldihydrolipoyllysine (R02570, EC 2.3.1.61). Catalysed by 2-oxoglutarate dehydrogenase E2 component (dihydrolipoamide succinyltransferase): DLST.
  Lipoyl-AMP => Enzyme N6-(lipoyl)lysine. Lipoyl-AMP + Lipoyl-carrier protein E2 <=> Enzyme N6-(lipoyl)lysine + AMP (R12450). Catalysed by lipoyltransferase 1: LIPT1.

Modules complete in this genome:
  Pyruvate oxidation, pyruvate => acetyl-CoA (M00307)
  Lipoic acid biosynthesis, eukaryotes, octanoyl-ACP => dihydrolipoyl-H (M00882)
  Lipoic acid biosynthesis, animals and bacteria, octanoyl-ACP => dihydrolipoyl-H => dihydrolipoyl-E2 (M00883)
